Gluconeogenesis in Zopfia rhizophila CBS 207.26

Class: Carbohydrate biosynthesis. Proteins placed by automatic annotation (unreviewed entries).

Member: triose-phosphate isomerase (EC 5.3.1.1). Genes: K469DRAFT_692688 (A0A6A6DS45), K469DRAFT_564607 (A0A6A6EAL5)
  D-glyceraldehyde 3-phosphate = dihydroxyacetone phosphate [RHEA:18585]
Member: phosphoenolpyruvate carboxykinase (ATP) (EC 4.1.1.49). Genes: K469DRAFT_712096 (A0A6A6EQC1)
  oxaloacetate + ATP = phosphoenolpyruvate + ADP + CO2 [RHEA:18617]
Member: pyruvate carboxylase (EC 6.4.1.1). Genes: K469DRAFT_688225 (A0A6A6E1B6)
  hydrogencarbonate + pyruvate + ATP = oxaloacetate + ADP + phosphate + H(+) [RHEA:20844]
